Protein homeostasis > autophagy > nucleation complexes > phosphatidylinositol 3-kinase component VPS34/PI3K
Selaginella moellendorffii, MapMan bin assignment (PLAZA 5.0)

Identifier: 19.3.2.1
Parent bin: Protein homeostasis > autophagy > nucleation complexes

Genes assigned to this bin (3):
- SMO165G0116
- SMO228G0017
- SMO134G0165
